Organism: Gordonibacter pamelaeae. Proteins placed by automatic annotation (unreviewed entries).

Sub-pathway: 7,8-dihydrofolate from 2-amino-4-hydroxy-6-hydroxymethyl-7,8-dihydropteridine diphosphate and 4-aminobenzoate
Step 1 of 2: dihydropteroate synthase (EC 2.5.1.15); 2-amino-4-hydroxy-6-hydroxymethyldihydropteridine diphosphokinase (EC 2.7.6.3). Genes: C1877_02425 (A0A369M796)
  (7,8-dihydropterin-6-yl)methyl diphosphate + 4-aminobenzoate = 7,8-dihydropteroate + diphosphate [RHEA:19949]
  6-hydroxymethyl-7,8-dihydropterin + ATP = (7,8-dihydropterin-6-yl)methyl diphosphate + AMP + H(+) [RHEA:11412]

Pathway: tetrahydrofolate biosynthesis (cofactor biosynthesis) in Gordonibacter pamelaeae.
